Pathway: Fatty acid degradation - Corynebacterium faecale
KEGG pathway cfac00071
Organism: Corynebacterium faecale (Prokaryotes > Bacteria > Actinomycetota > Corynebacterium)
The steps and any description are KEGG's general ones. This genome's genes are matched to them by orthology.
Class: Metabolism > Lipid metabolism

## Reactions
Palmitoyl-CoA => trans-Hexadec-2-enoyl-CoA. Palmitoyl-CoA + FAD <=> trans-Hexadec-2-enoyl-CoA + FADH2 (R01279, EC 1.3.8.7). Catalysed by acyl-CoA dehydrogenase: CFAEC_04125.
Tetradecanoyl-CoA => trans-Tetradec-2-enoyl-CoA. Tetradecanoyl-CoA + FAD <=> trans-Tetradec-2-enoyl-CoA + FADH2 (R03990, EC 1.3.8.7). Catalysed by acyl-CoA dehydrogenase: CFAEC_04125.
Lauroyl-CoA => 2-trans-Dodecenoyl-CoA. Lauroyl-CoA + FAD <=> 2-trans-Dodecenoyl-CoA + FADH2 (R03857, EC 1.3.8.7). Catalysed by acyl-CoA dehydrogenase: CFAEC_04125.
Decanoyl-CoA => trans-Dec-2-enoyl-CoA. Decanoyl-CoA + FAD <=> trans-Dec-2-enoyl-CoA + FADH2 (R04754, EC 1.3.8.7). Catalysed by acyl-CoA dehydrogenase: CFAEC_04125.
Octanoyl-CoA => trans-Oct-2-enoyl-CoA. Octanoyl-CoA + FAD <=> trans-Oct-2-enoyl-CoA + FADH2 (R03777, EC 1.3.8.7). Catalysed by acyl-CoA dehydrogenase: CFAEC_04125.
Hexanoyl-CoA => trans-Hex-2-enoyl-CoA. Hexanoyl-CoA + FAD <=> trans-Hex-2-enoyl-CoA + FADH2 (R04751, EC 1.3.8.7). Catalysed by acyl-CoA dehydrogenase: CFAEC_04125.
3-Oxohexanoyl-CoA <=> Butanoyl-CoA + Acetyl-CoA. Acetyl-CoA + Butanoyl-CoA <=> CoA + 3-Oxohexanoyl-CoA (R01177, EC 2.3.1.9). Catalysed by acetyl-CoA C-acetyltransferase: thlA (CFAEC_00275), bktB (CFAEC_10530).
Butanoyl-CoA => Crotonoyl-CoA. Butanoyl-CoA + FAD <=> FADH2 + Crotonoyl-CoA (R01175, EC 1.3.8.7). Catalysed by acyl-CoA dehydrogenase: CFAEC_04125.
Acetoacetyl-CoA <=> Acetyl-CoA. 2 Acetyl-CoA <=> CoA + Acetoacetyl-CoA (R00238, EC 2.3.1.9). Catalysed by acetyl-CoA C-acetyltransferase: thlA, bktB.
Hexadecanoic acid <=> Palmitoyl-CoA. ATP + Hexadecanoic acid + CoA <=> AMP + Palmitoyl-CoA + Diphosphate (R01280, EC 6.2.1.3). Catalysed by long-chain-fatty-acid---CoA ligase: fadD (CFAEC_01650), CFAEC_10020.
Aldehyde <=> Fatty acid. Aldehyde + NAD+ + H2O <=> Fatty acid + NADH + H+ (R00631, EC 1.2.1.3). Catalysed by aldehyde dehydrogenase (NAD+): yfmT (CFAEC_00245), geoB (CFAEC_02300).
Oxidized rubredoxin => Reduced rubredoxin. 2 Reduced rubredoxin + NAD+ + H+ <=> 2 Oxidized rubredoxin + NADH (R02000, EC 1.18.1.3). Catalysed by 3-phenylpropionate/trans-cinnamate dioxygenase ferredoxin reductase component: thcD1 (CFAEC_02310), thcD3 (CFAEC_12735), thcD4 (CFAEC_12870).

## Modules complete in this genome
beta-Oxidation, acyl-CoA synthesis (M00086)
